S-adenosyl-L-methionine biosynthesis in SAR86 cluster bacterium SAR86E

Class: Amino-acid biosynthesis. Proteins placed by automatic annotation (unreviewed entries).

Sub-pathway: S-adenosyl-L-methionine from L-methionine
Step 1 of 1: methionine adenosyltransferase (EC 2.5.1.6). Genes: metK (B273_0963, K6FE30)
  L-methionine + ATP + H2O = S-adenosyl-L-methionine + phosphate + diphosphate [RHEA:21080]
